A KEGG organism pathway
Organism: Cyanobacterium stanieri (Prokaryotes > Bacteria > Cyanobacteriota > Cyanobacterium)
Projected from a reference pathway through KEGG orthologs, so not all of it need apply to this organism.

## Reactions
D-Glucose 1-phosphate => dTDP-glucose. dTTP + D-Glucose 1-phosphate <=> Diphosphate + dTDP-glucose (R02328, EC 2.7.7.24). Catalysed by glucose-1-phosphate thymidylyltransferase: Cyast_2077.
dTDP-glucose => dTDP-4-oxo-6-deoxy-D-glucose. dTDP-glucose <=> dTDP-4-oxo-6-deoxy-D-glucose + H2O (R06513, EC 4.2.1.46). Catalysed by dTDP-glucose 4,6-dehydratase: Cyast_2075.

The pathway described above: Acarbose and validamycin biosynthesis - Cyanobacterium stanieri
KEGG pathway csn00525
Class: Metabolism > Biosynthesis of other secondary metabolites
